Organism: Brevibacillus fortis. Proteins placed by automatic annotation (unreviewed entries).

Sub-pathway: L-seryl-tRNA(Sec) from L-serine and tRNA(Sec)
Step 1 of 1: serine--tRNA ligase (EC 6.1.1.11). Genes: serS (C7R93_01800, A0A2P7VNL4)
  tRNA(Ser) + L-serine + ATP = L-seryl-tRNA(Ser) + AMP + diphosphate + H(+) [RHEA:12292]
  tRNA(Sec) + L-serine + ATP = L-seryl-tRNA(Sec) + AMP + diphosphate + H(+) [RHEA:42580]

Pathway: selenocysteinyl-tRNA(Sec) biosynthesis (aminoacyl-trna biosynthesis) in Brevibacillus fortis.
